Methionine Metabolism in Croceitalea dokdonensis DOKDO 023
Subsystem of EMBL GEMs Croceitalea dokdonensis DOKDO 023, a genome-scale metabolic model of Croceitalea dokdonensis DOKDO 023. It holds 19 reactions and 12 genes.
The model file names no subsystems; reactions are grouped by the subsystem or pathway that their identifiers have in BiGG, VMH, KEGG or MetaCyc, so a group may be only a fragment of its pathway.

1. Homoserine O trans acetylase (HSERTA), EC 2.3.1.31
   Acetyl-CoA + L-Homoserine <-> CoA + O Acetyl L homoserine  (cytosol)
   Genes: WP_054558099.1

2. O acetylhomoserine  thiol  lyase (AHSERL2), EC 2.5.1.49
   Hydrogen sulfide + O Acetyl L homoserine -> Acetate + H+ + L-Homocysteine  (cytosol)
   Genes: WP_054558099.1 or WP_054558535.1

3. Adenosylhomocysteinase (AHCi), EC 3.3.1.1
   S-Adenosyl-L-homocysteine + H2O <-> Adenosine + L-Homocysteine  (cytosol)
   Genes: WP_054558442.1

4. Cystathionine beta synthase (CYSTS), EC 4.2.1.22
   L-Homocysteine + L-Serine -> L-Cystathionine + H2O  (cytosol)
   Genes: WP_054557468.1 or WP_054559769.1

5. Cystathionine g lyase (CYSTGL), EC 4.4.1.1
   L-Cystathionine + H2O -> 2-Oxobutanoate + L-Cysteine + Ammonium  (cytosol)
   Genes: WP_054558535.1

6. Metb1 (METB1), EC 2.5.1.48
   L-Cysteine + O Acetyl L homoserine -> Acetate + L-Cystathionine + H+  (cytosol)
   Genes: WP_054558535.1

7. O-succinylhomoserine lyase (L-cysteine) (SHSL1), EC 2.5.1.48
   L-Cysteine + O-Succinyl-L-homoserine -> L-Cystathionine + H+ + Succinate  (cytosol)
   Genes: WP_054558099.1 or WP_054558535.1 or (WP_054558097.1 and WP_054558535.1)

8. Methionine synthase (METS), EC 2.1.1.13
   5-Methyltetrahydrofolate + L-Homocysteine -> H+ + L-Methionine + 5,6,7,8-Tetrahydrofolate  (cytosol)
   Genes: WP_054558086.1

9. Methionine adenosyltransferase (METAT), EC 2.5.1.6
   ATP + H2O + L-Methionine -> S-Adenosyl-L-methionine + Phosphate + Diphosphate  (cytosol)
   Genes: WP_054558654.1

10. Cytosine 5 methyltransferase (CYTOM), EC 2.1.1.37
   S-Adenosyl-L-methionine + Cytosine <-> S-Adenosyl-L-homocysteine + H+ + 5-Methylcytosine  (cytosol)

11. Methionine g lyase (METGL), EC 4.4.1.11
   H2O + L-Methionine -> 2-Oxobutanoate + Ammonium + Methanethiol  (cytosol)
   Genes: WP_054558097.1

12. Methionine oxidation (spontaneous) (METOX1s)
   Hydrogen peroxide + L-Methionine -> H2O + L-Methionine Sulfoxide  (cytosol)
   Genes: none (spontaneous)

13. L-methionine-S-oxide reductase (METSOXR1), EC 1.8.4.14
   L-Methionine Sulfoxide + Reduced thioredoxin -> H2O + L-Methionine + Oxidized thioredoxin  (cytosol)
   Genes: WP_054557499.1 or (WP_054557499.1 and WP_054559055.1) or (WP_054557499.1 and WP_054559635.1)

14. Methionine oxidation 2 (spontaneous) (METOX2s)
   Hydrogen peroxide + L-Methionine -> H2O + L-methionine-R-sulfoxide  (cytosol)
   Genes: none (spontaneous)

15. L-methionine-R-sulfoxide reductase (METSOXR2), EC 1.8.4.14
   L-methionine-R-sulfoxide + Reduced thioredoxin -> H2O + L-Methionine + Oxidized thioredoxin  (cytosol)
   Genes: WP_054557499.1 or WP_054560421.1 or (WP_054559055.1 and WP_054560421.1) or (WP_054559635.1 and WP_054560421.1)

16. METS (METS_1), EC 2.1.1.13
   5-Methyltetrahydrofolate + L-Homocysteine -> L-Methionine + 5,6,7,8-Tetrahydrofolate  (cytosol)
   Genes: WP_054558086.1

17. Homoserine O-succinyltransferase (HSST), EC 2.3.1.46
   L-Homoserine + Succinyl-CoA -> CoA + O-Succinyl-L-homoserine  (cytosol)

18. O-succinylhomoserine lyase (H2S) (SHSL2r), EC 2.5.1.48
   Hydrogen sulfide + O-Succinyl-L-homoserine -> H+ + L-Homocysteine + Succinate  (cytosol)
   Genes: WP_054558099.1 or WP_054558535.1

19. O succinylhomoserine lyase  elimination   reversible (SHSL4r), EC 4.2.99.9
   H2O + O-Succinyl-L-homoserine -> 2-Oxobutanoate + H+ + Ammonium + Succinate  (cytosol)
   Genes: WP_054558535.1 or (WP_054558097.1 and WP_054558535.1)